Glycine biosynthesis in Fuscovulum blasticum DSM 2131

Class: Amino-acid biosynthesis. Proteins placed by automatic annotation (unreviewed entries).

Sub-pathway: glycine from L-serine
Step 1 of 1: glycine hydroxymethyltransferase (EC 2.1.2.1). Genes: glyA (C5F44_14050, A0A2T4J6D2)
  (6R)-5,10-methylene-5,6,7,8-tetrahydrofolate + glycine + H2O = (6S)-5,6,7,8-tetrahydrofolate + L-serine [RHEA:15481]
